Cysteine and methionine metabolism - Gemella haemolysans
KEGG pathway gha00270
Organism: Gemella haemolysans (Prokaryotes > Bacteria > Bacilli > Gemella)
Projected from a reference pathway through KEGG orthologs, so not all of it need apply to this organism.
Only part of this genome's gene assignments is listed here.
Class: Metabolism > Amino acid metabolism

Cysteine and methionine are sulfur-containing amino acids. Cysteine is synthesized from serine through different pathways in different organism groups. In bacteria and plants, cysteine is converted from serine (via acetylserine) by transfer of hydrogen sulfide. In animals, methionine-derived homocysteine is used as sulfur source and its condensation product with serine (cystathionine) is converted to cysteine. Cysteine is metabolized to pyruvate in multiple routes. Methionine is an essential amino acid, which animals cannot synthesize. In bacteria and plants, methionine is synthesized from aspartate. S-Adenosylmethionine (SAM), synthesized from methionine and ATP, is a methyl group donor in many important transfer reactions including DNA methylation for regulation of gene expression. SAM may also be used to regenerate methionine in the methionine salvage pathway.

Methionine biosynthesis, aspartate => homoserine => methionine (module M00017, complete in this genome):
1) L-Aspartate => 4-Phospho-L-aspartate. ATP + L-Aspartate <=> ADP + 4-Phospho-L-aspartate (R00480, EC 2.7.2.4). Catalysed by aspartate kinase: thrA (NCTC10459_00333).
2) 4-Phospho-L-aspartate => L-Aspartate 4-semialdehyde. L-Aspartate 4-semialdehyde + Orthophosphate + NADP+ <=> 4-Phospho-L-aspartate + NADPH + H+ (R02291, EC 1.2.1.11). Catalysed by aspartate-semialdehyde dehydrogenase: asd (NCTC10459_00329).
3) L-Aspartate 4-semialdehyde <=> L-Homoserine. L-Homoserine + NAD+ <=> L-Aspartate 4-semialdehyde + NADH + H+ (R01773, EC 1.1.1.3). Catalysed by homoserine dehydrogenase: hom (NCTC10459_00332). Alternatively: L-Homoserine + NADP+ <=> L-Aspartate 4-semialdehyde + NADPH + H+ (R01775, EC 1.1.1.3). Catalysed by homoserine dehydrogenase: hom.
4) L-Homoserine <=> O-Succinyl-L-homoserine. Succinyl-CoA + L-Homoserine <=> CoA + O-Succinyl-L-homoserine (R01777, EC 2.3.1.46). Catalysed by homoserine O-succinyltransferase/O-acetyltransferase: metA (NCTC10459_00303).
5) O-Succinyl-L-homoserine => L-Cystathionine. O-Succinyl-L-homoserine + L-Cysteine <=> L-Cystathionine + Succinate (R03260, EC 2.5.1.48). Catalysed by cystathionine gamma-synthase: metI (NCTC10459_01102).
6) From the product of step 3: L-Homoserine => O-Phospho-L-homoserine. ATP + L-Homoserine <=> ADP + O-Phospho-L-homoserine (R01771, EC 2.7.1.39). Catalysed by homoserine kinase: thrB (NCTC10459_00330).
7) O-Phospho-L-homoserine => L-Cystathionine. Reaction R13363.
8) L-Cystathionine => L-Homocysteine. L-Cystathionine + H2O <=> L-Homocysteine + Ammonia + Pyruvate (R01286, EC 4.4.1.13). Catalysed by cysteine-S-conjugate beta-lyase: patB (NCTC10459_01101).
9) L-Homocysteine => L-Methionine. 5-Methyltetrahydrofolate + L-Homocysteine <=> Tetrahydrofolate + L-Methionine (R00946, EC 2.1.1.13). Catalysed by methionine synthase / methylenetetrahydrofolate reductase (NADH): metH (NCTC10459_01407). Alternatively: 5-Methyltetrahydropteroyltri-L-glutamate + L-Homocysteine <=> Tetrahydropteroyltri-L-glutamate + L-Methionine (R04405, EC 2.1.1.14). Catalysed by 5-methyltetrahydropteroyltriglutamate--homocysteine methyltransferase: metE_1 (NCTC10459_00679), metE_2 (NCTC10459_01406).

Cysteine biosynthesis, serine => cysteine (module M00021, complete in this genome):
1) L-Serine <=> O-Acetyl-L-serine. L-Serine + Acetyl-CoA <=> O-Acetyl-L-serine + CoA (R00586, EC 2.3.1.30). Catalysed by serine O-acetyltransferase: cysE (NCTC10459_00208).
2) O-Acetyl-L-serine + Hydrogen sulfide => L-Cysteine. O-Acetyl-L-serine + Hydrogen sulfide <=> L-Cysteine + Acetate (R00897, EC 2.5.1.47). Catalysed by cysteine synthase: cysK (NCTC10459_00207).

Cysteine biosynthesis, methionine => cysteine (module M00609, partly present):
1) L-Methionine => S-Adenosyl-L-methionine. Orthophosphate + Diphosphate + S-Adenosyl-L-methionine <=> ATP + L-Methionine + H2O (R00177, EC 2.5.1.6). Catalysed by S-adenosylmethionine synthetase: metK (NCTC10459_00462).
2) S-Adenosyl-L-methionine => S-Adenosyl-L-homocysteine. Reaction R10404.
3) S-Adenosyl-L-homocysteine => S-Ribosyl-L-homocysteine. S-Adenosyl-L-homocysteine + H2O <=> S-Ribosyl-L-homocysteine + Adenine (R00194, EC 3.2.2.9). Catalysed by adenosylhomocysteine nucleosidase: mtnN (NCTC10459_01436).
4) S-Ribosyl-L-homocysteine => L-Homocysteine. S-Ribosyl-L-homocysteine <=> (S)-4,5-Dihydroxypentane-2,3-dione + L-Homocysteine (R01291, EC 4.4.1.21). Catalysed by S-ribosylhomocysteine lyase: luxS (NCTC10459_01161).
5) L-Homocysteine => L-Cystathionine. Reaction R10305.
6) L-Cystathionine <=> L-Cysteine. Reaction R01001.

Further reactions:
* 5'-Methylthioadenosine => 5-Methylthio-D-ribose. 5'-Methylthioadenosine + H2O <=> Adenine + 5-Methylthio-D-ribose (R01401, EC 3.2.2.9). Catalysed by adenosylhomocysteine nucleosidase: mtnN.
* 5'-Methylthioadenosine => S-Methyl-5-thio-D-ribose 1-phosphate. 5'-Methylthioadenosine + Orthophosphate <=> Adenine + S-Methyl-5-thio-D-ribose 1-phosphate (R01402, EC 2.4.2.28). Catalysed by purine-nucleoside/S-methyl-5'-thioadenosine phosphorylase / adenosine deaminase: yfiH (NCTC10459_00116).
* 4-Methylthio-2-oxobutanoic acid <=> L-Methionine. L-Glutamine + 4-Methylthio-2-oxobutanoic acid <=> 2-Oxoglutaramate + L-Methionine (R12507, EC 2.6.1.117). Catalysed by L-glutamine---4-(methylsulfanyl)-2-oxobutanoate aminotransferase: dapL (NCTC10459_01206).
* S-Adenosyl-L-methionine => S-Adenosyl-L-homocysteine. S-Adenosyl-L-methionine + DNA cytosine <=> S-Adenosyl-L-homocysteine + 5-Methylcytosine in DNA (R04858, EC 2.1.1.37). Catalysed by DNA (cytosine-5)-methyltransferase 1: haeIIIM (NCTC10459_01061).
* Methanethiol => L-Methionine. O-Acetyl-L-homoserine + Methanethiol <=> L-Methionine + Acetate (R00651, EC 2.5.1.49). Catalysed by O-acetylhomoserine (thiol)-lyase: mdeA (NCTC10459_01763).
* L-Homoserine => O-Acetyl-L-homoserine. Acetyl-CoA + L-Homoserine <=> CoA + O-Acetyl-L-homoserine (R01776, EC 2.3.1.31). Catalysed by homoserine O-succinyltransferase/O-acetyltransferase: metA.
* O-Acetyl-L-homoserine => L-Homocysteine. O-Acetyl-L-homoserine + Hydrogen sulfide <=> L-Homocysteine + Acetate (R01287, EC 2.5.1.49). Catalysed by O-acetylhomoserine (thiol)-lyase: mdeA.
* O-Acetyl-L-homoserine => L-Homocysteine. O-Acetyl-L-homoserine + Thiosulfate + Thioredoxin + H+ <=> L-Homocysteine + Sulfite + Thioredoxin disulfide + Acetate (R02026). Catalysed by cystathionine gamma-synthase: metI; O-acetylhomoserine (thiol)-lyase: mdeA.
* O-Acetyl-L-homoserine => L-Cystathionine. O-Acetyl-L-homoserine + L-Cysteine <=> L-Cystathionine + Acetate (R03217, EC 2.5.1.48). Catalysed by cystathionine gamma-synthase: metI.
* O-Succinyl-L-homoserine => 2-Oxobutanoate. O-Succinyl-L-homoserine + H2O <=> 2-Oxobutanoate + Succinate + Ammonia (R00999, EC 2.5.1.48). Catalysed by cystathionine gamma-synthase: metI.
* 2-Oxobutanoate <=> (S)-2-Aminobutanoate. (S)-2-Aminobutanoate + 2-Oxoglutarate <=> 2-Oxobutanoate + L-Glutamate (R10991, EC 2.6.1.42). Catalysed by branched-chain amino acid aminotransferase: ilvK (NCTC10459_00716).
* (S)-2-Aminobutanoate => gamma-L-Glutamyl-L-2-aminobutyrate. ATP + L-Glutamate + (S)-2-Aminobutanoate <=> ADP + Orthophosphate + gamma-L-Glutamyl-L-2-aminobutyrate (R10993, EC 6.3.2.2). Catalysed by glutamate---cysteine ligase: gshAB (NCTC10459_01458).
* O-Succinyl-L-homoserine => L-Homocysteine. O-Succinyl-L-homoserine + Hydrogen sulfide <=> L-Homocysteine + Succinate (R01288, EC 2.5.1.48). Catalysed by cystathionine gamma-synthase: metI.
* L-Cysteine <=> Pyruvate. L-Cysteine + H2O <=> Hydrogen sulfide + Pyruvate + Ammonia (R00782, EC 4.4.1.13). Catalysed by cysteine-S-conjugate beta-lyase: patB.
* Mercaptopyruvate => 3-Mercaptolactate. 3-Mercaptolactate + NAD+ <=> Mercaptopyruvate + NADH + H+ (R03104, EC 1.1.1.27). Catalysed by L-lactate dehydrogenase: ldhP (NCTC10459_00005).
* Mercaptopyruvate => Pyruvate. Mercaptopyruvate + Thioredoxin <=> Hydrogen sulfide + Pyruvate + Thioredoxin disulfide (R03105, EC 2.8.1.2). Catalysed by thiosulfate/3-mercaptopyruvate sulfurtransferase: cysA1 (NCTC10459_00533).
* L-Cystine => Thiocysteine. L-Cystine + H2O <=> Pyruvate + Ammonia + Thiocysteine (R02408, EC 4.4.1.13). Catalysed by cysteine-S-conjugate beta-lyase: patB.
* L-Serine => Dehydroalanine. L-Serine <=> Dehydroalanine + H2O (R00590, EC 4.3.1.17). Catalysed by L-serine dehydratase: sdhA (NCTC10459_01127), sdhB (NCTC10459_01128).
* O-Phospho-L-serine => L-Cysteine. O-Phospho-L-serine + Hydrogen sulfide <=> L-Cysteine + Orthophosphate (R07274, EC 2.5.1.47). Catalysed by cysteine synthase: cysK.
* L-Methionine S-oxide => L-Methionine. L-Methionine + Thioredoxin disulfide + H2O <=> L-Methionine S-oxide + Thioredoxin (R02025, EC 1.8.4.14). Catalysed by L-methionine (R)-S-oxide reductase: msrC (NCTC10459_00953).

Modules complete in this genome:
* Cysteine biosynthesis, serine => cysteine (M00021)
* Methionine biosynthesis, aspartate => homoserine => methionine (M00017)
